alpha-Linolenic acid metabolism - Drosophila hydei
KEGG pathway dhe00592
Organism: Drosophila hydei (Eukaryotes > Animals > Insects > Diptera)
Derived from the reference map by orthology, which does not show that the pathway is active here.
Class: Metabolism > Lipid metabolism

Reactions
  OPC8-CoA => trans-2-Enoyl-OPC8-CoA. OPC8-CoA + FAD <=> trans-2-Enoyl-OPC8-CoA + FADH2 (R07888, EC 1.3.3.6). Catalysed by acyl-CoA oxidase: Acox3 (111592060), 111592551, Acox57D-p (111593575), 111593576, Acox57D-d (111593583), 111602421, ACOX1 (111605353).
  OPC6-CoA => trans-2-Enoyl-OPC6-CoA. OPC6-CoA + FAD <=> trans-2-Enoyl-OPC6-CoA + FADH2 (R07892, EC 1.3.3.6). Catalysed by acyl-CoA oxidase: Acox3, 111592551, Acox57D-p, 111593576, Acox57D-d, 111602421, ACOX1.
  OPC4-CoA => trans-2-Enoyl-OPC4-CoA. OPC4-CoA + FAD <=> trans-2-Enoyl-OPC4-CoA + FADH2 (R07896, EC 1.3.3.6). Catalysed by acyl-CoA oxidase: Acox3, 111592551, Acox57D-p, 111593576, Acox57D-d, 111602421, ACOX1.
  Phosphatidylcholine => (9Z,12Z,15Z)-Octadecatrienoic acid. Phosphatidylcholine + H2O <=> 1-Acyl-sn-glycero-3-phosphocholine + (9Z,12Z,15Z)-Octadecatrienoic acid (R07859, EC 3.1.1.4). Catalysed by secretory phospholipase A2: GIIIspla2 (111594994), 111595241, GXIVsPLA2 (111595335), sPLA2 (111597006), 111597007, 111604043; calcium-independent phospholipase A2: iPLA2-VIA (111598208).
